L-proline degradation into L-glutamate in Frankia torreyi

Class: Amino-acid degradation. Proteins placed by automatic annotation (unreviewed entries).

Sub-pathway: L-glutamate from L-proline
Step 1 of 2: proline dehydrogenase (EC 1.5.5.2). Genes: FF36_01355 (A0A0D8BJP0)
  L-proline + a quinone = (S)-1-pyrroline-5-carboxylate + a quinol + H(+) [RHEA:23784]
Step 2 of 2: L-glutamate gamma-semialdehyde dehydrogenase (EC 1.2.1.88). Genes: FF36_01354 (A0A0D8BJV5)
  L-glutamate 5-semialdehyde + NAD(+) + H2O = L-glutamate + NADH + 2 H(+) [RHEA:30235]
